A KEGG organism pathway
Organism: Paenalcaligenes hominis (Prokaryotes > Bacteria > Betaproteobacteria > Paenalcaligenes)
Derived from the reference map by orthology, which does not show that the pathway is active here.

## Reactions
- gamma-L-Glutamyl-L-cysteine => Glutathione. ATP + gamma-L-Glutamyl-L-cysteine + Glycine <=> ADP + Orthophosphate + Glutathione (R00497, EC 6.3.2.3). Catalysed by glutathione synthase: PAEH1_01040.
- Glutathione => Cys-Gly + L-Glutamate. Glutathione + H2O <=> Cys-Gly + L-Glutamate (R00494, EC 3.4.19.13). Catalysed by gamma-glutamyltranspeptidase / glutathione hydrolase: PAEH1_08065, PAEH1_08355.
- Cys-Gly => Glycine + L-Cysteine. Cys-Gly + H2O <=> L-Cysteine + Glycine (R00899, EC 3.4.11.1, 3.4.11.2). Catalysed by leucyl aminopeptidase: PAEH1_05000; aminopeptidase N: PAEH1_04765.
- Glutathione + L-Amino acid => (5-L-Glutamyl)-L-amino acid + Cys-Gly. Glutathione + L-Amino acid <=> Cys-Gly + (5-L-Glutamyl)-L-amino acid (R01262, EC 2.3.2.2). Catalysed by gamma-glutamyltranspeptidase / glutathione hydrolase: PAEH1_08065, PAEH1_08355.
- RX + Glutathione => R-S-Glutathione. RX + Glutathione <=> Halide + R-S-Glutathione (R03522, EC 2.5.1.18). Catalysed by glutathione S-transferase: PAEH1_01905, PAEH1_06455.
- R-S-Glutathione => R-S-Cysteinylglycine + L-Glutamate. R-S-Glutathione + H2O <=> R-S-Cysteinylglycine + L-Glutamate (R03916, EC 2.3.2.2). Catalysed by gamma-glutamyltranspeptidase / glutathione hydrolase: PAEH1_08065, PAEH1_08355.
- R-S-Cysteinylglycine => S-Substituted L-cysteine + Glycine. R-S-Cysteinylglycine + H2O <=> S-Substituted L-cysteine + Glycine (R04951, EC 3.4.11.1, 3.4.11.2). Catalysed by leucyl aminopeptidase: PAEH1_05000; aminopeptidase N: PAEH1_04765.
- NADP+ => NADPH. Isocitrate + NADP+ <=> 2-Oxoglutarate + CO2 + NADPH + H+ (R00267, EC 1.1.1.42). Catalysed by isocitrate dehydrogenase: PAEH1_05630.
- Putrescine => Spermidine. S-Adenosylmethioninamine + Putrescine <=> 5'-Methylthioadenosine + Spermidine (R01920, EC 2.5.1.16). Catalysed by spermidine synthase: PAEH1_04640.
- Cadaverine => Aminopropylcadaverine. S-Adenosylmethioninamine + Cadaverine <=> 5'-Methylthioadenosine + Aminopropylcadaverine (R08359, EC 2.5.1.16). Catalysed by spermidine synthase: PAEH1_04640.

The pathway described above: Glutathione metabolism - Paenalcaligenes hominis
KEGG pathway phn00480
Class: Metabolism > Metabolism of other amino acids
